Lipoprotein biosynthesis (diacylglyceryl transfer) in Rubrobacter xylanophilus DSM 9941

Class: Protein modification. Proteins placed by automatic annotation (unreviewed entries).

Member: phosphatidylglycerol--prolipoprotein diacylglyceryl transferase (EC 2.5.1.145). Genes: lgt (Rxyl_1139, Q1AWX3)
  L-cysteinyl-[prolipoprotein] + a 1,2-diacyl-sn-glycero-3-phospho-(1'-sn-glycerol) = an S-1,2-diacyl-sn-glyceryl-L-cysteinyl-[prolipoprotein] + sn-glycerol 1-phosphate + H(+) [RHEA:56712]
